# Protein modification > phosphorylation > protein dual-specifity phosphatase families

Organism: Eucalyptus grandis
Source: MapMan bin assignment (PLAZA 5.0)

Protein modification > phosphorylation > protein dual-specifity phosphatase families > MAP-kinase phosphatase (7):
LOC104424702, LOC104424810, LOC104414887, LOC104443981, LOC104416509, LOC104424827, LOC104414886

Identifier: 18.4.27
Parent bin: Protein modification > phosphorylation
Child terms with annotated genes: Protein modification > phosphorylation > protein dual-specifity phosphatase families > MAP-kinase phosphatase (7)
